MapMan bin: Secondary metabolism > terpenoids > carotenoid biosynthesis > xanthophylls > carotenoid hydroxylase activities > carotenoid hydroxylase
Species: Davidia involucrata
Database: MapMan bin assignment (PLAZA 5.0)
Identifier: 9.1.6.2.1.4
Parent bin: Secondary metabolism > terpenoids > carotenoid biosynthesis > xanthophylls > carotenoid hydroxylase activities

Genes assigned to this bin (1):
- Dinv44680
